Glutathione metabolism in Fusarium circinatum

Class: Sulfur metabolism. Proteins placed by automatic annotation (unreviewed entries).

Member: gamma-glutamyltransferase (EC 2.3.2.2); glutathione gamma-glutamate hydrolase (EC 3.4.19.13). Genes: FCIRC_3231 (A0A8H5UAV9)
  an N-terminal (5-L-glutamyl)-[peptide] + an alpha-amino acid = 5-L-glutamyl amino acid + an N-terminal L-alpha-aminoacyl-[peptide] [RHEA:23904]
  glutathione + H2O = L-cysteinylglycine + L-glutamate [RHEA:28807]
  an S-substituted glutathione + H2O = an S-substituted L-cysteinylglycine + L-glutamate [RHEA:59468]
